Organism: Alkalicoccus urumqiensis. Proteins placed by automatic annotation (unreviewed entries).

Sub-pathway: IMP from 5-formamido-1-(5-phospho-D-ribosyl)imidazole-4-carboxamide
Step 1 of 1: IMP cyclohydrolase (EC 3.5.4.10); phosphoribosylaminoimidazolecarboxamide formyltransferase (EC 2.1.2.3). Genes: purH (C6I21_05455, A0A2P6MIY5)
  IMP + H2O = 5-formamido-1-(5-phospho-D-ribosyl)imidazole-4-carboxamide [RHEA:18445]
  (6R)-10-formyltetrahydrofolate + 5-amino-1-(5-phospho-beta-D-ribosyl)imidazole-4-carboxamide = 5-formamido-1-(5-phospho-D-ribosyl)imidazole-4-carboxamide + (6S)-5,6,7,8-tetrahydrofolate [RHEA:22192]

Sub-pathway: N(1)-(5-phospho-D-ribosyl)glycinamide from 5-phospho-alpha-D-ribose 1-diphosphate
Step 1 of 2: amidophosphoribosyltransferase (EC 2.4.2.14). Genes: purF (C6I21_05470, A0A2P6MIZ9)
  5-phospho-beta-D-ribosylamine + L-glutamate + diphosphate = 5-phospho-alpha-D-ribose 1-diphosphate + L-glutamine + H2O [RHEA:14905]
Step 2 of 2: phosphoribosylamine--glycine ligase (EC 6.3.4.13). Genes: purD (C6I21_05450, A0A2P6MIY6)
  5-phospho-beta-D-ribosylamine + glycine + ATP = N(1)-(5-phospho-beta-D-ribosyl)glycinamide + ADP + phosphate + H(+) [RHEA:17453]

Sub-pathway: N(2)-formyl-N(1)-(5-phospho-D-ribosyl)glycinamide from N(1)-(5-phospho-D-ribosyl)glycinamide (10-formyl THF route)
Step 1 of 1: phosphoribosylglycinamide formyltransferase 1 (EC 2.1.2.2). Genes: purN (C6I21_05460, A0A2P6MJ16)
  N(1)-(5-phospho-beta-D-ribosyl)glycinamide + (6R)-10-formyltetrahydrofolate = N(2)-formyl-N(1)-(5-phospho-beta-D-ribosyl)glycinamide + (6S)-5,6,7,8-tetrahydrofolate + H(+) [RHEA:15053]

Sub-pathway: 5-amino-1-(5-phospho-D-ribosyl)imidazole from N(2)-formyl-N(1)-(5-phospho-D-ribosyl)glycinamide
Step 1 of 2: phosphoribosylformylglycinamidine synthase (EC 6.3.5.3). Genes: purS (C6I21_05485, A0A2P6MIZ6), purL (C6I21_05475, A0A2P6MJ33)
  N(2)-formyl-N(1)-(5-phospho-beta-D-ribosyl)glycinamide + L-glutamine + ATP + H2O = 2-formamido-N(1)-(5-O-phospho-beta-D-ribosyl)acetamidine + L-glutamate + ADP + phosphate + H(+) [RHEA:17129]
Step 1 of 2: phosphoribosylformylglycinamidine synthase (EC 6.3.5.3); glutaminase (EC 3.5.1.2). Genes: purQ (C6I21_05480, A0A2P6MIX6)
  N(2)-formyl-N(1)-(5-phospho-beta-D-ribosyl)glycinamide + L-glutamine + ATP + H2O = 2-formamido-N(1)-(5-O-phospho-beta-D-ribosyl)acetamidine + L-glutamate + ADP + phosphate + H(+) [RHEA:17129]
  L-glutamine + H2O = L-glutamate + NH4(+) [RHEA:15889]
Step 2 of 2: phosphoribosylformylglycinamidine cyclo-ligase (EC 6.3.3.1). Genes: purM (C6I21_05465, A0A2P6MIZ0)
  2-formamido-N(1)-(5-O-phospho-beta-D-ribosyl)acetamidine + ATP = 5-amino-1-(5-phospho-beta-D-ribosyl)imidazole + ADP + phosphate + H(+) [RHEA:23032]

Sub-pathway: 5-amino-1-(5-phospho-D-ribosyl)imidazole-4-carboxylate from 5-amino-1-(5-phospho-D-ribosyl)imidazole (N5-CAIR route)
Step 1 of 2: 5-(carboxyamino)imidazole ribonucleotide synthase (EC 6.3.4.18). Genes: purK (C6I21_05500, A0A2P6MIZ8)
  5-amino-1-(5-phospho-beta-D-ribosyl)imidazole + hydrogencarbonate + ATP = 5-carboxyamino-1-(5-phospho-D-ribosyl)imidazole + ADP + phosphate + 2 H(+) [RHEA:19317]
Step 2 of 2: 5-(carboxyamino)imidazole ribonucleotide mutase (EC 5.4.99.18). Genes: purE (C6I21_05505, A0A2P6MJ00)
  5-carboxyamino-1-(5-phospho-D-ribosyl)imidazole + H(+) = 5-amino-1-(5-phospho-D-ribosyl)imidazole-4-carboxylate [RHEA:13193]

Sub-pathway: 5-amino-1-(5-phospho-D-ribosyl)imidazole-4-carboxamide from 5-amino-1-(5-phospho-D-ribosyl)imidazole-4-carboxylate
Step 1 of 2: phosphoribosylaminoimidazolesuccinocarboxamide synthase (EC 6.3.2.6). Genes: purC (C6I21_05490, A0A2P6MJ10)
  5-amino-1-(5-phospho-D-ribosyl)imidazole-4-carboxylate + L-aspartate + ATP = (2S)-2-[5-amino-1-(5-phospho-beta-D-ribosyl)imidazole-4-carboxamido]succinate + ADP + phosphate + 2 H(+) [RHEA:22628]
Step 2 of 2: adenylosuccinate lyase (EC 4.3.2.2). Genes: C6I21_05495 (A0A2P6MJ02)
  (2S)-2-[5-amino-1-(5-phospho-beta-D-ribosyl)imidazole-4-carboxamido]succinate = 5-amino-1-(5-phospho-beta-D-ribosyl)imidazole-4-carboxamide + fumarate [RHEA:23920]
  N(6)-(1,2-dicarboxyethyl)-AMP = fumarate + AMP [RHEA:16853]

Pathway: IMP biosynthesis via de novo pathway (purine metabolism) in Alkalicoccus urumqiensis.
